Organism: Pinus taeda

Inferred computationally, by protein orthology, from the curated rice pathway; names of forms and residue numbers follow that pathway's proteins.

Steps:

Step 1. ribose-phosphate diphosphokinase
ATP + R5P → AMP + PRPP
Location: cytosol
Enzyme or catalyst: ribose phosphate diphosphokinase, ribose phosphate diphosphokinase activity (EC 2.7.6.1)
Where:
  R5P = D-ribofuranose 5-phosphate(2-)
  PRPP = 5-O-phosphonato-alpha-D-ribofuranosyl diphosphate(5-)
  ribose phosphate diphosphokinase = any of Homologues of phosphoribosyl transferase (LOC_OS01G52530.1), Homologues of phosphoribosyl transferase (LOC_OS06G41360.1)
  Homologues of phosphoribosyl transferase (LOC_OS01G52530.1) = any of PITA_000020382-RA, PITA_000024587-RA
  Homologues of phosphoribosyl transferase (LOC_OS06G41360.1) = any of PITA_000062801-RA, PITA_000014168-RA

Participating genes (4): PITA_000014168-RA, PITA_000020382-RA, PITA_000024587-RA, PITA_000062801-RA

Pathway: PRPP biosynthesis I
Plant Reactome R-PTA-1119278

Parent pathway: Nucleotide metabolism